Pathway: Sphingolipid metabolism - Chryseobacterium oranimense
KEGG pathway cora00600
Organism: Chryseobacterium oranimense (Prokaryotes > Bacteria > Bacteroidota > Chryseobacterium)
The steps and any description are KEGG's general ones. This genome's genes are matched to them by orthology.
Class: Metabolism > Lipid metabolism

Reactions
Glucosylceramide => N-Acylsphingosine. Glucosylceramide + H2O <=> D-Glucose + N-Acylsphingosine (R01498, EC 3.2.1.45). Catalysed by glucosylceramidase: N0B40_07250, N0B40_07265.
Gangliotriaosylceramide-II3 sulfate => Lactosylceramide sulfate. Gangliotriaosylceramide-II3 sulfate + H2O <=> Lactosylceramide sulfate + N-Acetyl-D-galactosamine (R12963, EC 3.2.1.52). Catalysed by hexosaminidase: N0B40_09110.
Globoside => alpha-D-Galactosyl-(1->4)-beta-D-galactosyl-(1->4)-beta-D-glucosyl-(1<->1)-ceramide. alpha-D-Galactosyl-(1->4)-beta-D-galactosyl-(1->4)-beta-D-glucosyl-(1<->1)-ceramide + N-Acetyl-D-galactosamine <=> Globoside + H2O (R04184, EC 3.2.1.52). Catalysed by hexosaminidase: N0B40_09110.
N-Acetyl-D-galactosaminyl-(N-acetylneuraminyl)-D-galactosyl-D-glucosylceramide => GM3. N-Acetyl-D-galactosaminyl-(N-acetylneuraminyl)-D-galactosyl-D-glucosylceramide + H2O <=> GM3 + N-Acetyl-D-galactosamine (R04586, EC 3.2.1.52). Catalysed by hexosaminidase: N0B40_09110.
GA2 => Lactosylceramide. GA2 + H2O <=> Lactosylceramide + N-Acetyl-D-galactosamine (R03492, EC 3.2.1.52). Catalysed by hexosaminidase: N0B40_09110.
D-Glucosylsphingosine => Sphingosine. D-Glucosylsphingosine + H2O <=> D-Glucose + Sphingosine (R13178, EC 3.2.1.45). Catalysed by glucosylceramidase: N0B40_07250, N0B40_07265.
